EMBL GEMs Novosphingobium pentaromativorans US6 1: Lipids
Organism: Novosphingobium pentaromativorans US6 1
6 reactions and 4 genes.
The model file names no subsystems; reactions are grouped by the subsystem or pathway that their identifiers have in BiGG, VMH, KEGG or MetaCyc, so a group may be only a fragment of its pathway.

reaction | equation | compartment | EC | gene rule | PMID
Acetyl CoA C acyltransferase  decanoyl CoA | Acetyl-CoA + Decanoyl CoA ⇌ 3-Oxododecanoyl-CoA + CoA | cytosol | 2.3.1.16 | WP_038576123.1 | -
Acetyl CoA C acyltransferase  dodecanoyl CoA | Acetyl-CoA + Dodecanoyl CoA n C120CoA ⇌ 3-Oxotetradecanoyl-CoA + CoA | cytosol | - | WP_038576123.1 | -
Acyl CoA dehydrogenase  2 methylbutnoyl CoA | O2 + 2 2-Methylbutanoyl-CoA → 2 H2O + 2 Trans-2-Methylbut-2-enoyl-CoA | cytosol | 1.3.99.2 | WP_007011415.1 | -
Acyl CoA dehydrogenase  decanoyl CoA | NAD+ + Decanoyl CoA ⇌ Trans-Dec-2-enoyl-CoA + H+ + NADH | cytosol | 1.1.1, 1.3.99.3 | WP_007011330.1 or WP_007011415.1 | -
Acyl CoA dehydrogenase  dodecanoyl CoA | NAD+ + Dodecanoyl CoA n C120CoA ⇌ H+ + NADH + Trans Dodec 2 enoyl CoA | cytosol | - | WP_007011330.1 or WP_007011415.1 | -
3 hydroxyacyl CoA dehydrogenase | NAD+ + 3-Hydroxy-2-methylpropanoate → H+ + NADH + S Methylmalonate semialdehyde | cytosol | - | WP_007012345.1 | -

Genes: WP_038576123.1, WP_007011415.1, WP_007011330.1, WP_007012345.1